Organism: Calamus simplicifolius
Source: MapMan bin assignment (PLAZA 5.0)

Genes assigned to this bin (2):
- CALSI_Maker00005028
- CALSI_Maker00015623

MapMan bin: Chromatin organisation > histone chaperone activities > HIRA histone chaperone complex > component HIRA
Identifier: 12.2.3.1
Parent bin: Chromatin organisation > histone chaperone activities > HIRA histone chaperone complex
